Organism: Pinus taeda

Inferred computationally, by protein orthology, from the curated rice pathway; names of forms and residue numbers follow that pathway's proteins.

Steps, following the curated links (steps without a link are placed after those that make their inputs):

1. Tyrosine aminotransferase
Reaction: L-Tyr + 2OG → L-Glu + HPP
Compartment: cytosol
Enzyme or catalyst: Homologues of aminotransferase / tyrosine transaminase, L-tyrosine:2-oxoglutarate transaminase activity (EC 2.6.1.5)
Where:
  L-Tyr = L-tyrosine zwitterion
  2OG = 2-oxoglutarate(2-)
  L-Glu = L-glutamate(1-)
  HPP = 3-(4-hydroxyphenyl)pyruvate
  Homologues of aminotransferase / tyrosine transaminase = any of PITA_000095986-RA, PITA_000078677-RA, PITA_000084286-RA, PITA_000071365-RA, PITA_000046713-RA, PITA_000095346-RA, PITA_000022940-RA, PITA_000067825-RA, PITA_000003179-RA, PITA_000092964-RA, PITA_000036913-RA, PITA_000068204-RA
Followed by: step 2

2. Conversion of HPP to HGTA
Reaction: HPP + O2 → CO2 + HGTA
Compartment: cytosol
Enzyme or catalyst: Homologues of 4-hydroxylphenyl pyruvate dehydrogenase/glyoxalase family protein, 4-hydroxyphenylpyruvate dioxygenase activity (EC 1.13.11.27)
Where:
  HGTA = homogentisate
  Homologues of 4-hydroxylphenyl pyruvate dehydrogenase/glyoxalase family protein = any of PITA_000008100-RA, PITA_000076842-RA, PITA_000092504-RA, PITA_000055849-RA
Followed by: step 3
Leads on, in another pathway, to: Conversion of HGTA to MPBQ

3. Homogentisate 1,2-dioxygenase
Reaction: O2 + HGTA → 4MAA
Compartment: cytosol
Enzyme or catalyst: PITA_000022525-RA, homogentisate 1,2-dioxygenase activity (EC 1.13.11.5)
Where:
  4MAA = 4-maleylacetoacetate

4. Fumarylacetoacetase
Reaction: H2O + 4FAA → fumarate + ACA
Compartment: mitochondrion
Enzyme or catalyst: PITA_000011491-RA, fumarylacetoacetase activity (EC 3.7.1.2)
Where:
  4FAA = 4-fumarylacetoacetate(2-)
  fumarate = fumaric acid
  ACA = acetoacetic acid

5. Tyrosine aminotransferase
Reaction: L-Tyr [plastid] + 2OG [plastid stroma] → L-Glu [plastid stroma] + p-hydroxyphenylpyruvate [plastid]
Enzyme or catalyst: PITA_000039398-RA [plastid], L-tyrosine:2-oxoglutarate transaminase activity (EC 2.6.1.5)
Where:
  p-hydroxyphenylpyruvate = 4-hydroxyphenylpyruvic acid

Participating genes (19): PITA_000003179-RA, PITA_000008100-RA, PITA_000011491-RA, PITA_000022525-RA, PITA_000022940-RA, PITA_000036913-RA, PITA_000039398-RA, PITA_000046713-RA, PITA_000055849-RA, PITA_000067825-RA, PITA_000068204-RA, PITA_000071365-RA, PITA_000076842-RA, PITA_000078677-RA, PITA_000084286-RA, PITA_000092504-RA, PITA_000092964-RA, PITA_000095346-RA, PITA_000095986-RA

These steps make up the pathway: tyrosine degradation I
Plant Reactome R-PTA-1119506

Part of: Amino acid catabolism